# Tryptophan metabolism - Pseudopodoces humilis (Tibetan ground-tit)
KEGG pathway phi00380
Organism: Pseudopodoces humilis (Tibetan ground-tit) (Eukaryotes > Animals > Birds > Passeriformes)
The steps and any description are KEGG's general ones. This genome's genes are matched to them by orthology.
Class: Metabolism > Amino acid metabolism

[Tryptophan metabolism, tryptophan => kynurenine => 2-aminomuconate (module M00038, complete in this genome)]
(1) L-Tryptophan => L-Formylkynurenine. L-Tryptophan + Oxygen <=> L-Formylkynurenine (R00678, EC 1.13.11.11, 1.13.11.52). Catalysed by tryptophan 2,3-dioxygenase: TDO2 (102106783); indoleamine 2,3-dioxygenase: IDO2 (102102902).
(2) L-Formylkynurenine => L-Kynurenine. L-Formylkynurenine + H2O <=> Formate + L-Kynurenine (R01959, EC 3.5.1.9). Catalysed by arylformamidase: AFMID (102100690).
(3) L-Kynurenine => 3-Hydroxy-L-kynurenine. L-Kynurenine + Oxygen + NADPH + H+ <=> 3-Hydroxy-L-kynurenine + NADP+ + H2O (R01960, EC 1.14.13.9). Catalysed by kynurenine 3-monooxygenase: KMO (102111101).
(4) 3-Hydroxy-L-kynurenine => 3-Hydroxyanthranilate. 3-Hydroxy-L-kynurenine + H2O <=> 3-Hydroxyanthranilate + L-Alanine (R02668, EC 3.7.1.3). Catalysed by kynureninase: KYNU (102114278).
(5) 3-Hydroxyanthranilate => 2-Amino-3-carboxymuconate semialdehyde. 3-Hydroxyanthranilate + Oxygen <=> 2-Amino-3-carboxymuconate semialdehyde (R02665, EC 1.13.11.6). Catalysed by 3-hydroxyanthranilate 3,4-dioxygenase: HAAO (102102942).
(6) 2-Amino-3-carboxymuconate semialdehyde => 2-Aminomuconate semialdehyde. 2-Amino-3-carboxymuconate semialdehyde <=> 2-Aminomuconate semialdehyde + CO2 (R04323, EC 4.1.1.45). Catalysed by aminocarboxymuconate-semialdehyde decarboxylase: ACMSD (102101514).
(7) 2-Aminomuconate semialdehyde => 2-Aminomuconate. 2-Aminomuconate semialdehyde + NAD+ + H2O <=> 2-Aminomuconate + H+ + NADH (R03889, EC 1.2.1.32). Catalysed by aminomuconate-semialdehyde dehydrogenase: ALDH8A1 (102102299).

[Melatonin biosynthesis, animals, tryptophan => serotonin => melatonin (module M00037, complete in this genome)]
(1) L-Tryptophan => 5-Hydroxy-L-tryptophan. Tetrahydrobiopterin + L-Tryptophan + Oxygen <=> 5-Hydroxy-L-tryptophan + Dihydrobiopterin + H2O (R01814, EC 1.14.16.4). Catalysed by tryptophan 5-monooxygenase: TPH2 (102103962), TPH1 (102106431).
(2) 5-Hydroxy-L-tryptophan => Serotonin. 5-Hydroxy-L-tryptophan <=> Serotonin + CO2 (R02701, EC 4.1.1.28). Catalysed by aromatic-L-amino-acid/L-tryptophan decarboxylase: DDC (102104958).
(3) Serotonin => N-Acetylserotonin. Acetyl-CoA + Serotonin <=> CoA + N-Acetylserotonin (R02911, EC 2.3.1.87). Catalysed by arylalkylamine N-acetyltransferase: AANAT (102107121).
(4) N-Acetylserotonin => Melatonin. S-Adenosyl-L-methionine + N-Acetylserotonin <=> S-Adenosyl-L-homocysteine + Melatonin (R03130, EC 2.1.1.4). Catalysed by acetylserotonin O-methyltransferase: ASMT (102106159).

[Further reactions]
- L-Tryptophan => Tryptamine. L-Tryptophan <=> Tryptamine + CO2 (R00685, EC 4.1.1.105, 4.1.1.28). Catalysed by aromatic-L-amino-acid/L-tryptophan decarboxylase: DDC.
- 3-Hydroxyanthranilate => Cinnavalininate. 2 3-Hydroxyanthranilate + 4 Oxygen <=> Cinnavalininate + 2 Superoxide + 2 Hydrogen peroxide + 2 H+ (R02670, EC 1.11.1.6). Catalysed by catalase: CAT (102112964).
- Indole-3-acetaldehyde => Indole-3-acetate. Indole-3-acetaldehyde + NAD+ + H2O <=> Indole-3-acetate + NADH + H+ (R02678, EC 1.2.1.3). Catalysed by aldehyde dehydrogenase (NAD+): ALDH2 (102102503), 102103683, ALDH16A1 (102105468), 102108888; aldehyde dehydrogenase family 9 member A1: ALDH9A1 (102099646); aldehyde dehydrogenase family 7 member A1: ALDH7A1 (102106824).
- L-Tryptophan => Indolepyruvate. L-Tryptophan + H2O + Oxygen <=> Indolepyruvate + Ammonia + Hydrogen peroxide (R00677, EC 1.4.3.2). Catalysed by L-amino-acid oxidase: IL4I1 (102109935).
- L-Formylkynurenine => Formylanthranilate. L-Formylkynurenine + H2O <=> Formylanthranilate + L-Alanine (R03936, EC 3.7.1.3). Catalysed by kynureninase: KYNU.
- Formylanthranilate => Anthranilate. Formylanthranilate + H2O <=> Formate + Anthranilate (R00988, EC 3.5.1.9). Catalysed by arylformamidase: AFMID.
- L-Kynurenine => Anthranilate. L-Kynurenine + H2O <=> Anthranilate + L-Alanine (R00987, EC 3.7.1.3). Catalysed by kynureninase: KYNU.
- L-Kynurenine => 4-(2-Aminophenyl)-2,4-dioxobutanoate. L-Kynurenine + 2-Oxoglutarate <=> 4-(2-Aminophenyl)-2,4-dioxobutanoate + L-Glutamate (R01956, EC 2.6.1.7). Catalysed by kynurenine---oxoglutarate transaminase / cysteine-S-conjugate beta-lyase / glutamine---phenylpyruvate transaminase: KYAT3 (102108384), KYAT1 (102109435); kynurenine/2-aminoadipate aminotransferase: AADAT (102114032).
- 3-Hydroxy-L-kynurenine => 4-(2-Amino-3-hydroxyphenyl)-2,4-dioxobutanoate. 3-Hydroxy-L-kynurenine + 2-Oxoglutarate <=> 4-(2-Amino-3-hydroxyphenyl)-2,4-dioxobutanoate + L-Glutamate (R04171, EC 2.6.1.7). Catalysed by kynurenine---oxoglutarate transaminase / cysteine-S-conjugate beta-lyase / glutamine---phenylpyruvate transaminase: KYAT3, KYAT1; kynurenine/2-aminoadipate aminotransferase: AADAT.
- 3-Hydroxykynurenamine => 4,8-Dihydroxyquinoline. 3-Hydroxykynurenamine + Oxygen <=> 4,8-Dihydroxyquinoline + Ammonia + Hydrogen peroxide (R04907, EC 1.4.3.4). Catalysed by monoamine oxidase: MAOB (102103925), 102105564.
- 2-Oxoadipate => Glutaryl-CoA. 2-Oxoadipate + CoA + NAD+ <=> Glutaryl-CoA + CO2 + NADH + H+ (R01933, EC 1.2.1.-). Catalysed by dihydrolipoyl dehydrogenase: DLD (102104629); 2-oxoglutarate dehydrogenase E2 component (dihydrolipoamide succinyltransferase): DLST (102104265); 2-oxoadipate dehydrogenase E1 component: DHTKD1 (102106815).
- Glutaryl-CoA => Crotonoyl-CoA. Glutaryl-CoA + Electron-transferring flavoprotein <=> Crotonoyl-CoA + Reduced electron-transferring flavoprotein + CO2 (R02488, EC 1.3.8.6). Catalysed by glutaryl-CoA dehydrogenase: GCDH (102108552).
- Crotonoyl-CoA => (S)-3-Hydroxybutanoyl-CoA. (S)-3-Hydroxybutanoyl-CoA <=> Crotonoyl-CoA + H2O (R03026, EC 4.2.1.17). Catalysed by enoyl-CoA hydratase: ECHS1 (102107261); enoyl-CoA hydratase / 3-hydroxyacyl-CoA dehydrogenase / 3,2-trans-enoyl-CoA isomerase: EHHADH (102112202); enoyl-CoA hydratase / long-chain 3-hydroxyacyl-CoA dehydrogenase: HADHA (102103703).
- (S)-3-Hydroxybutanoyl-CoA => Acetoacetyl-CoA. (S)-3-Hydroxybutanoyl-CoA + NAD+ <=> Acetoacetyl-CoA + NADH + H+ (R01975, EC 1.1.1.35). Catalysed by 3-hydroxyacyl-CoA dehydrogenase: HADH (102109282); enoyl-CoA hydratase / 3-hydroxyacyl-CoA dehydrogenase / 3,2-trans-enoyl-CoA isomerase: EHHADH.
- Acetoacetyl-CoA => Acetyl-CoA. 2 Acetyl-CoA <=> CoA + Acetoacetyl-CoA (R00238, EC 2.3.1.9). Catalysed by acetyl-CoA C-acetyltransferase: ACAT1 (102099192), ACAT2 (102105412).
- 5-Hydroxy-L-tryptophan => 5-Hydroxy-N-formylkynurenine. 5-Hydroxy-L-tryptophan + Oxygen <=> 5-Hydroxy-N-formylkynurenine (R02702, EC 1.13.11.52). Catalysed by indoleamine 2,3-dioxygenase: IDO2.
- 5-Hydroxy-N-formylkynurenine => 5-Hydroxykynurenine. 5-Hydroxy-N-formylkynurenine + H2O <=> 5-Hydroxykynurenine + Formate (R04911, EC 3.5.1.9). Catalysed by arylformamidase: AFMID.
- 5-Hydroxykynurenine => 5-Hydroxykynurenamine. 5-Hydroxykynurenamine + CO2 <=> 5-Hydroxykynurenine (R04909, EC 4.1.1.28). Catalysed by aromatic-L-amino-acid/L-tryptophan decarboxylase: DDC.
- 5-Hydroxykynurenamine => 4,6-Dihydroxyquinoline. 5-Hydroxykynurenamine + H2O + Oxygen <=> 4,6-Dihydroxyquinoline + Ammonia + Hydrogen peroxide + H2O (R04908, EC 1.4.3.4). Catalysed by monoamine oxidase: MAOB, 102105564.
- Serotonin => 5-Hydroxyindoleacetaldehyde. Serotonin + H2O + Oxygen <=> 5-Hydroxyindoleacetaldehyde + Ammonia + Hydrogen peroxide (R02908, EC 1.4.3.4). Catalysed by monoamine oxidase: MAOB, 102105564.
- 5-Hydroxyindoleacetaldehyde => 5-Hydroxyindoleacetate. 5-Hydroxyindoleacetaldehyde + NAD+ + H2O <=> 5-Hydroxyindoleacetate + H+ + NADH (R04903, EC 1.2.1.3). Catalysed by aldehyde dehydrogenase (NAD+): ALDH2, 102103683, ALDH16A1, 102108888; aldehyde dehydrogenase family 9 member A1: ALDH9A1; aldehyde dehydrogenase family 7 member A1: ALDH7A1.
- 5-Hydroxyindoleacetate => 5-Methoxyindoleacetate. S-Adenosyl-L-methionine + 5-Hydroxyindoleacetate <=> S-Adenosyl-L-homocysteine + 5-Methoxyindoleacetate (R04905, EC 2.1.1.4). Catalysed by acetylserotonin O-methyltransferase: ASMT.
- 5-Hydroxyindoleacetaldehyde => 5-Hydroxyindoleacetate. 5-Hydroxyindoleacetaldehyde + Oxygen + H2O <=> 5-Hydroxyindoleacetate + Hydrogen peroxide (R04904, EC 1.2.3.1). Catalysed by aldehyde oxidase: AOX1 (102105114).
- Serotonin => Formyl-5-hydroxykynurenamine. Serotonin + Oxygen <=> Formyl-5-hydroxykynurenamine (R02909, EC 1.13.11.52). Catalysed by indoleamine 2,3-dioxygenase: IDO2.
- Melatonin => Formyl-N-acetyl-5-methoxykynurenamine. Melatonin + Oxygen <=> Formyl-N-acetyl-5-methoxykynurenamine (R03628, EC 1.13.11.52). Catalysed by indoleamine 2,3-dioxygenase: IDO2.
- Melatonin => 6-Hydroxymelatonin. Melatonin + [Reduced NADPH---hemoprotein reductase] + Oxygen <=> 6-Hydroxymelatonin + [Oxidized NADPH---hemoprotein reductase] + H2O (R03629, EC 1.14.14.1). Catalysed by cytochrome P450 family 1 subfamily B1: CYP1B1 (102104659).
- Tryptamine => Indole-3-acetaldehyde. Tryptamine + H2O + Oxygen <=> Indole-3-acetaldehyde + Ammonia + Hydrogen peroxide (R02173, EC 1.4.3.22, 1.4.3.4). Catalysed by monoamine oxidase: MAOB, 102105564; diamine oxidase: AOC1 (102101625).

[Modules complete in this genome]
- Melatonin biosynthesis, animals, tryptophan => serotonin => melatonin (M00037)
- Tryptophan metabolism, tryptophan => kynurenine => 2-aminomuconate (M00038)
- NAD biosynthesis, tryptophan => quinolinate => NAD (M00912)
